Mineral absorption - Rattus norvegicus (rat)
KEGG pathway rno04978
Organism: Rattus norvegicus (rat) (Eukaryotes > Animals > Mammals > Rodents)
Genes are placed on KEGG's reference pathway by orthology. The organism may not use every step.
Class: Organismal Systems > Digestive system

Minerals are one of the five fundamental groups of nutrients needed to sustain life. Of the minerals, calcium plays innumerable roles in our bodies, serving as a main component of bone as well as an intracellular messenger in muscle contraction/relaxation, neural networks, the immune system, and endocrine/exocrine cells. Iron, copper, and other metals are required for redox reactions (as cofactors) and for oxygen transport and binding (in hemoglobin and myoglobin). Many enzymes require specific metal atoms to complete their catalytic functions. Animal tissues need moderate quantities of some elements (Ca, P, K, Na, Mg, S, and Cl) and trace amounts of others (Mn, Fe, I, Co, Cr, Cu, Zn, and Se). The minerals are absorbed by either passive or active transport systems through the intestinal mucosa, often using specialized transport proteins, such as ferritin for Fe3+ and vitamin D-induced protein for calcium.

[Interactions and regulation (reference wiring, genes placed by orthology)]
  Calcitriol binds Vdr.
  Vdr induces expression of Slc34a3/Slc34a1/Slc34a2, Trpv6, S100g, Atp2b2 group (Atp2b2, Atp2b1, Atp2b3, Atp2b4) and Slc8a2/Slc8a3/Slc8a1.
  Calcium cation binds S100g.
  S100g dissociates from Calcium cation.
  Copper binds Mt1a/Mt2.
  Mt1a/Mt2 binds Zinc cation.
  Slc40a1 binds Heph/Hephl1.
  Fe3+ binds Tf/Inhca.
  Copper binds Atox1.

[Genes]
  Hmox1 (24451): heme oxygenase 1 [K00510; EC 1.14.14.18]
  Fth1 (25319): ferritin heavy chain [K00522; EC 1.16.3.1]
  Fth1l1 (302548): ferritin heavy chain-like [K00522; EC 1.16.3.1]
  Fxyd2 (29639): sodium/potassium-transporting ATPase subunit gamma isoform a [K01538]
  Atp1a1 (24211): sodium/potassium-transporting ATPase subunit alpha-1 precursor [K01539; EC 7.2.2.13]
  Atp1a2 (24212): sodium/potassium-transporting ATPase subunit alpha-2 precursor [K01539; EC 7.2.2.13]
  Atp1a3 (24213): sodium/potassium-transporting ATPase subunit alpha-3 [K01539; EC 7.2.2.13]
  Atp1a4 (29132): sodium/potassium-transporting ATPase subunit alpha-4 [K01539; EC 7.2.2.13]
  Atp1b2 (24214): sodium/potassium-transporting ATPase subunit beta-2 [K01540]
  Atp1b3 (25390): sodium/potassium-transporting ATPase subunit beta-3 [K01540]
  Atp1b1 (25650): sodium/potassium-transporting ATPase subunit beta-1 [K01540]
  Atp1b4 (84396): protein ATP1B4 [K01540]
  Trpv6 (114246): transient receptor potential cation channel subfamily V member 6 [K04975]
  Trpm6 (293874): transient receptor potential cation channel subfamily M member 6 isoform X1 [K04981; EC 2.7.11.1]
  Trpm7 (679906): transient receptor potential cation channel subfamily M member 7 [K04982; EC 2.7.11.1]
  Clcn2 (29232): chloride channel 2 [K05011]
  Slc6a19 (664630): sodium-dependent neutral amino acid transporter B(0)AT1 [K05334]
  Slc8a2 (140447): sodium/calcium exchanger 2 precursor [K05849]
  Slc8a3 (140448): sodium/calcium exchanger 3 precursor [K05849]
  Slc8a1 (29715): sodium/calcium exchanger 1 isoform 6 precursor [K05849]
  Atp2b2 (24215): plasma membrane calcium-transporting ATPase 2 [K05850; EC 7.2.2.10]
  Atp2b1 (29598): plasma membrane calcium-transporting ATPase 1 [K05850; EC 7.2.2.10]
  Atp2b3 (29599): plasma membrane calcium-transporting ATPase 3 [K05850; EC 7.2.2.10]
  Atp2b4 (29600): plasma membrane calcium-transporting ATPase 4 [K05850; EC 7.2.2.10]
  Atox1 (84355): copper chaperone [K07213]
  Cybrd1 (295669): plasma membrane ascorbate-dependent reductase CYBRD1 [K08370; EC 7.2.1.3]
  Vdr (24873): vitamin D3 receptor [K08539]
  Slc9a3 (24784): sodium/hydrogen exchanger 3 precursor [K12040]
  Ftl1l2 (100359668): ferritin light chain 1-like [K13625]
  100360087: ferritin light chain 1 [K13625]
  100362384: ferritin light chain 1-like [K13625]
  120102993: ferritin light chain 1-like [K13625]
  Ftl1 (29292): ferritin light chain 1 [K13625]
  Ftl1l7 (499244): ferritin light chain 1-like [K13625]
  Ftl1l5 (500804): ferritin light chain 1-like [K13625]
  Ftl1l1 (501644): ferritin light chain 1-like 1 [K13625]
  Slc26a3 (114629): chloride anion exchanger [K14078]
  Slc5a1 (25552): sodium/glucose cotransporter 1 [K14158]
  Slc5a1l1 (365549): uncharacterized protein LOC365549 [K14158]
  Slc46a1 (303333): proton-coupled folate transporter [K14613]
  Slc34a3 (246234): sodium-dependent phosphate transport protein 2C [K14683]
  Slc34a1 (25548): sodium-dependent phosphate transport protein 2A [K14683]
  Slc34a2 (84395): sodium-dependent phosphate transport protein 2B [K14683]
  Slc40a1 (170840): solute carrier family 40 member 1 [K14685]
  Slc31a1 (171135): high affinity copper uptake protein 1 [K14686]
  Slc30a1 (58976): proton-coupled zinc antiporter SLC30A1 [K14688]
  Slc26a6 (301010): solute carrier family 26 member 6 [K14704]
  Slc26a9 (304784): solute carrier family 26 member 9 [K14706]
  Slc39a4 (300051): zinc transporter ZIP4 precursor [K14710]
  S100g (24249): protein S100-G [K14734]
  Heph (117240): hephaestin precursor [K14735; EC 1.16.3.1]
  Hephl1 (500946): hephaestin-like protein 1 [K14735; EC 1.16.3.1]
  Tf (24825): serotransferrin precursor [K14736]
  Inhca (315963): uncharacterized protein LOC315963 precursor [K14736]
  Steap1 (297738): metalloreductase STEAP1 [K14737; EC 1.16.1.-]
  Steap2 (312052): metalloreductase STEAP2 [K14738; EC 1.16.1.-]
  Mt1a (24567): metallothionein-1 [K14739]
  Mt2 (689415): metallothionein-2 [K14739]
  Atp7b (24218): copper-transporting ATPase 2 [K17686; EC 7.2.2.8]
  Atp7a (24941): copper-transporting ATPase 1 [K17686; EC 7.2.2.8]
  Slc11a2 (25715): natural resistance-associated macrophage protein 2 isoform 1 [K21398]
  Hmox2 (79239): heme oxygenase 2 [K21418; EC 1.14.14.18]
